Glycosphingolipid metabolism in Haemonchus contortus
Subsystem of Haecon_GEMv03_fromWorm (haecon-GEM), a genome-scale metabolic model of Haemonchus contortus. It holds 13 reactions and 37 genes.

- H2O + sulfatide => D-galactosyl-N-acylsphingosine + H+ + sulfate in the lysosome. Sulfatide sulfohydrolase (EC 3.1.6.8), encoded by V3C99_011419 or V3C99_014604 or V3C99_014609.
- dehydroepiandrosterone sulfate + H2O => dehydroepiandrosterone + H+ + sulfate in the cytosol. 3beta-Hydroxyandrost-5-en-17-one 3-sulfate sulfohydrolase (EC 3.1.6.2), encoded by V3C99_011419 or V3C99_014604 or V3C99_014609.
- H2O + SM pool => ceramide pool + H+ + phosphocholine in the lysosome. Sphingomyelin cholinephosphohydrolase (EC 3.1.4.12), encoded by V3C99_004023 or V3C99_004740 or V3C99_004774 or V3C99_007502.
- globoside + H2O => globotriaosylceramide + N-acetylgalactosamine in the lysosome. MAR00808 (EC 3.2.1.52), encoded by V3C99_002335 or V3C99_014236 or V3C99_014237 or V3C99_016309.
- globotriaosylceramide + H2O => galactose + LacCer pool in the lysosome. MAR00804 (EC 3.2.1.52), encoded by V3C99_002335 or V3C99_014236 or V3C99_014237 or V3C99_016309.
- GM1 + H2O => galactose + GM2 in the lysosome. MAR00832 (EC 3.2.1.23), encoded by V3C99_008267 and V3C99_016630 and V3C99_017083.
- H2O + GM4 => D-galactosyl-N-acylsphingosine + H+ + N-acetylneuraminate in the lysosome. Acylneuraminyl hydrolase (EC 3.2.1.18), encoded by V3C99_006046.
- GM2A-GM2 + H2O => GM2A + GM3 + N-acetylgalactosamine in the lysosome. MAR00836 (EC 3.2.1.52), encoded by V3C99_002335 or V3C99_014236 or V3C99_014237 or V3C99_016309.
- D-galactosyl-N-acylsphingosine + UDP-galactose => digalactosylceramide + H+ + UDP in the cytosol. MAR00924 (EC 2.4.1.-), encoded by V3C99_000313 or V3C99_001174 or V3C99_001596 or V3C99_001773 or V3C99_002932 or V3C99_005916 or V3C99_006121 or V3C99_006128 or V3C99_006192 or V3C99_006206 or V3C99_010696 or V3C99_011275 or V3C99_014280 or V3C99_014282 or V3C99_014509 or V3C99_014928 or V3C99_015349 or V3C99_016014 or V3C99_016015 or V3C99_016016 or V3C99_016414 or V3C99_017871. PMID 7930586.
- D-galactosyl-N-acylsphingosine + UDP-galactose => digalactosylceramide + H+ + UDP in the Golgi apparatus. MAR00925 (EC 2.4.1.-), encoded by V3C99_000313 or V3C99_001174 or V3C99_001596 or V3C99_001773 or V3C99_002932 or V3C99_005916 or V3C99_006121 or V3C99_006128 or V3C99_006192 or V3C99_006206 or V3C99_010696 or V3C99_011275 or V3C99_014280 or V3C99_014282 or V3C99_014509 or V3C99_014928 or V3C99_015349 or V3C99_016014 or V3C99_016015 or V3C99_016016 or V3C99_016414 or V3C99_017871. PMID 7930586.
- glucosylceramide pool + UDP-galactose => H+ + LacCer pool + UDP in the cytosol. UDP-alpha-D-galactose:beta-D-glucosyl-(1<->1)-ceramide 4-beta-D-galactosyltransferase (EC 2.4.1.-), encoded by V3C99_000313 or V3C99_001174 or V3C99_001596 or V3C99_001773 or V3C99_002932 or V3C99_005916 or V3C99_006121 or V3C99_006128 or V3C99_006192 or V3C99_006206 or V3C99_010696 or V3C99_011275 or V3C99_014280 or V3C99_014282 or V3C99_014509 or V3C99_014928 or V3C99_015349 or V3C99_016014 or V3C99_016015 or V3C99_016016 or V3C99_016414 or V3C99_017871. PMID 11172001.
- UDP-galactose + ceramide pool => H+ + UDP + D-galactosyl-N-acylsphingosine in the extracellular. N-Acylsphingosine Galactosyltransferase (EC 2.4.1.47), no gene assigned. PMID 423891, 9125199.
- UDP-galactose + ceramide pool => H+ + UDP + D-galactosyl-N-acylsphingosine in the nucleus. N-Acylsphingosine Galactosyltransferase (EC 2.4.1.47), no gene assigned. PMID 423891, 9125199.